Organism: Rattus norvegicus (translated from human by orthology)

Regulation collected from pathway and interaction resources:
1. A0A0G2JSI8 regulates transcription of [this gene product] [HTRIdb; PMID 20610535]

Target: C1h19orf47
Identifier: A0JPQ7
Protein name: Uncharacterized protein C19orf47 homolog